A KEGG organism pathway
Organism: Bison bison bison (American bison) (Eukaryotes > Animals > Mammals > Artiodactyla)
The steps and any description are KEGG's general ones. This genome's genes are matched to them by orthology.

## Interactions and regulation (reference wiring, genes placed by orthology)
Key: -> activation, -| inhibition, => induced expression, =| repressed expression, --- binding, -+- dissociation, ..> indirect effect, -/- lost interaction, ... state change.
SP1 --- ZBTB17
CEBPA => PER2
LYL1 --- TCF3
SPI1 => CD14; ITGAM; 104987702 [FCGR1A]
RXRB group (RXRB, RXRG, 104986307 [RXRA], 104988000 [RXRA]) --- PPARG
SIN3A --- NCOR1
NFKBIZ --- NFKB1/RELA

## Genes
HPGD (104988808): 15-hydroxyprostaglandin dehydrogenase [NAD(+)] [K00069; EC 1.1.1.141]
FUT8 (104993469): alpha-(1,6)-fucosyltransferase [K00717; EC 2.4.1.68]
ELANE (104991906): neutrophil elastase [K01327; EC 3.4.21.37]
PLAT (104993222): tissue-type plasminogen activator [K01343; EC 3.4.21.68]
PLAU (104997520): urokinase-type plasminogen activator [K01348; EC 3.4.21.73]
104991008: mast cell protease 1A-like [K01353; EC 3.4.21.79]
104991009: duodenase-1 [K01353; EC 3.4.21.79]
104991014: duodenase-1-like [K01353; EC 3.4.21.79]
104991016: granzyme B-like [K01353; EC 3.4.21.79]
MMP3 (104987808): stromelysin-1 [K01394; EC 3.4.24.17]
MMP9 (104985049): matrix metalloproteinase-9 [K01403; EC 3.4.24.35]
WNT16 (104987233): protein Wnt-16 [K01558]
BAX (104995631): apoptosis regulator BAX [K02159]
104990909: hematopoietic Bcl-2-related protein A1 [K02162]
CDK9 (105000845): cyclin-dependent kinase 9 [K02211; EC 2.7.11.22, 2.7.11.23]
NFKB1 (104994637): nuclear factor NF-kappa-B p105 subunit isoform X1 [K02580]
NGFR (104990600): LOW QUALITY PROTEIN: tumor necrosis factor receptor superfamily member 16 [K02583]
PER2 (105004442): period circadian protein homolog 2 [K02633]
CD40 (104985052): tumor necrosis factor receptor superfamily member 5 isoform X1 [K03160]
TRAF1 (104994766): TNF receptor-associated factor 1 isoform X1 [K03172]
NTRK1 (104987347): high affinity nerve growth factor receptor isoform X1 [K03176; EC 2.7.10.1]
ETV6 (105002165): ETS translocation variant 6/7 [K03211]
POLK (104994135): DNA polymerase kappa [K03511; EC 2.7.7.7]
PDGFA (104987448): platelet-derived growth factor subunit A [K04359]
ELK4 (104998807): ETS domain-containing protein Elk-4 [K04376]
MYC (104991741): myc proto-oncogene protein [K04377]
IL1R2 (104980850): interleukin-1 receptor type 2 [K04387]
TGFBR2 (104985407): TGF-beta receptor type-2 [K04388; EC 2.7.11.30]
CD14 (104996353): monocyte differentiation antigen CD14 [K04391]
GADD45G (104992057): growth arrest and DNA damage-inducible protein GADD45 gamma [K04402]
GADD45A (104996168): growth arrest and DNA damage-inducible protein GADD45 alpha [K04402]
GADD45B (105005583): growth arrest and DNA damage-inducible protein GADD45 beta [K04402]
TP53 (104990761): cellular tumor antigen p53 isoform X1 [K04451]
DDIT3 (104988119): DNA damage-inducible transcript 3 protein [K04452]
MAX (104993471): protein max isoform X1 [K04453]
MEF2C (104982507): MADS-box transcription enhancer factor 2C [K04454]
104980990: bcl-2-like protein 1 [K04570]
BCL2L1 (104989915): bcl-2-like protein 1 [K04570]
NCOR1 (104990686): nuclear receptor co-repressor 1 [K04650]
SMAD1 (104991258): mothers against decapentaplegic homolog 1 [K04676]
SP1 (105001581): transcription factor Sp1 [K04684]
ATM (105005011): serine-protein kinase ATM isoform X1 [K04728; EC 2.7.11.1]
RELA (104987029): transcription factor p65 [K04735]
105005553: interleukin 3 [K04736]
IL2RB (105003412): interleukin-2 receptor subunit beta [K05069]
IGF1R (104992840): LOW QUALITY PROTEIN: insulin-like growth factor 1 receptor [K05087; EC 2.7.10.1]
CSF1R (104996310): macrophage colony-stimulating factor 1 receptor [K05090; EC 2.7.10.1]
FLT3 (104996835): receptor-type tyrosine-protein kinase FLT3 isoform X1 [K05092; EC 2.7.10.1]
FLT1 (104996840): vascular endothelial growth factor receptor 1 [K05096; EC 2.7.10.1]
MET (104981942): hepatocyte growth factor receptor isoform X1 [K05099; EC 2.7.10.1]
GRIA3 (104980960): glutamate receptor 3 [K05199]
IL6 (104987936): interleukin-6 [K05405]
CD86 (104984499): T-lymphocyte activation antigen CD86 isoform X1 [K05413]
CSF2 (105005554): granulocyte-macrophage colony-stimulating factor [K05427]
IGF1 (104998318): insulin-like growth factor I isoform X1 [K05459]
PTK2 (104984862): focal adhesion kinase 1 isoform X1 [K05725; EC 2.7.10.2]
PTCRA (105005291): pre T-cell antigen receptor alpha [K06056]
HDAC1 (104986379): histone deacetylase 1 [K06067; EC 3.5.1.98]
HDAC2 (105000631): histone deacetylase 2 [K06067; EC 3.5.1.98]
ITGAM (104986687): integrin alpha-M [K06461]
104987702: high affinity immunoglobulin gamma Fc receptor I-like [K06498]
PROM1 (105001198): prominin-1 [K06532]
105005352: tetraspanin-7-like [K06571]
ITGB7 (105001572): integrin beta-7 [K06590]
CDKN2C (104984621): cyclin-dependent kinase inhibitor 2C [K06622]
CDKN1B (105002174): cyclin-dependent kinase inhibitor 1B [K06624]
CDKN1A (104994949): cyclin-dependent kinase inhibitor 1 [K06625]
CCNA1 (104985447): cyclin-A [K06627]
CCNA2 (105001881): cyclin-A [K06627]
MDM2 (104989769): E3 ubiquitin-protein ligase Mdm2 isoform X1 [K06643; EC 2.3.2.27]
FOXO1 (104985463): forkhead box protein O1 [K07201]
HHEX (104990201): homeobox protein HEX [K08024]
RUNX1 (104984993): runt-related transcription factor 1 [K08367]
104986307: retinoid X receptor alpha [K08524]
104988000: retinoid X receptor alpha [K08524]
RXRB (104994893): retinoic acid receptor RXR-beta [K08525]
RXRG (104997302): retinoic acid receptor RXR-gamma isoform X1 [K08526]
RARA (104990509): retinoic acid receptor alpha [K08527]
PPARG (105004745): peroxisome proliferator-activated receptor gamma isoform X1 [K08530]
NR4A3 (104993727): nuclear receptor subfamily 4 group A member 3 [K08559]
CDK14 (104988472): cyclin-dependent kinase 14 isoform X1 [K08821; EC 2.7.11.22]
BMP2K (104992943): BMP-2-inducible protein kinase [K08854; EC 2.7.11.1]
MAF (104996576): transcription factor Maf [K09035]
ATF1 (105001506): cyclic AMP-dependent transcription factor ATF-1 isoform X1 [K09053]
CEBPA (104995397): CCAAT/enhancer binding protein (C/EBP), alpha [K09055]
TCF3 (104991883): transcription factor E2-alpha [K09063]
104982829: transcription factor E3 [K09105]
MYCN (104997379): N-myc proto-oncogene protein [K09109]
KMT2A (104981499): histone-lysine N-methyltransferase 2A [K09186; EC 2.1.1.354]
REL (105005102): c-Rel proto-oncogene protein [K09254]
RUNX2 (105005187): runt-related transcription factor 2 [K09278]
HMGA2 (104989832): high mobility group AT-hook protein 2 [K09283]
PAX8 (104984403): paired box protein Pax-8 isoform X1 [K09293]
ZEB1 (105003061): zinc finger homeobox protein 1 [K09299]
TLX1 (105002796): T-cell leukemia homeobox protein 1 [K09340]
PBX1 (104997300): pre-B-cell leukemia transcription factor 1 [K09355]
PAX7 (104981048): paired box protein 3/7 [K09381]
PAX3 (104986473): paired box protein 3/7 [K09381]
PAX5 (104993722): paired box protein 5 [K09383]
ETV1 (105004513): ets translocation variant 1 [K09431]
ERG (104984876): transcriptional regulator ERG [K09435]
FLI1 (104991982): friend leukemia integration 1 transcription factor [K09436]
FEV (105003860): ETS oncogene family protein FEV [K09437]
SPI1 (104990392): transcription factor PU.1 [K09438]
MITF (105004395): microphthalmia-associated transcription factor isoform X1 [K09455]
TMPRSS2 (104984961): transmembrane protease serine 2 [K09633; EC 3.4.21.122]
104987314: interleukin 8 [K10030]
104987320: interleukin 8 [K10030]
CEBPE (104981999): CCAAT/enhancer binding protein (C/EBP), epsilon [K10051]
RUNX1T1 (105004328): protein CBFA2T1 isoform X1 [K10053]
PML (104991003): protein PML isoform X1 [K10054; EC 2.3.2.-]
ZBTB16 (104981490): LOW QUALITY PROTEIN: zinc finger and BTB domain-containing protein 16 [K10055]
JUP (104990458): junction plakoglobin [K10056]
IGFBP3 (104980413): LOW QUALITY PROTEIN: insulin-like growth factor-binding protein 3 [K10138]
DDB2 (104990347): DNA damage-binding protein 2 isoform X1 [K10140]
CCND2 (104992217): G1/S-specific cyclin-D2 [K10151]
ZBTB17 (104996107): zinc finger and BTB domain-containing protein 17 [K10500]
104983199: T-cell receptor beta chain V region [K10785]
104999482: T-cell receptor beta chain V region [K10785]
MPO (105004105): myeloperoxidase [K10789; EC 1.11.2.2]
104979676: histone H3.3-like [K11253]
104982851: histone H3.1 [K11253]
104983083: histone H3.3 [K11253]
104984147: histone H3.3-like [K11253]
104987694: histone H3 [K11253]
104987700: histone H3 [K11253]
104987852: histone H3.3C [K11253]
104987928: histone H3.3-like [K11253]
104988372: histone H3.3-like [K11253]
104991080: histone H3.1 [K11253]
104991090: histone H3.1 [K11253]
104991092: histone H3.1 [K11253]
104991136: uncharacterized protein LOC104991136 [K11253]
H3-4 (104993826): histone H3.1 [K11253]
104995683: histone H3.3-like [K11253]
H3F3A (104997897): histone H3.3 [K11253]
104997913: histone H3.3C-like isoform X1 [K11253]
104998120: LOW QUALITY PROTEIN: uncharacterized protein LOC104998120 [K11253]
104999435: histone H3.1-like [K11253]
104999668: histone H3.1-like [K11253]
H3F3B (105000354): histone H3.3 [K11253]
105001648: histone H3.3C-like [K11253]
DOT1L (104979876): histone-lysine N-methyltransferase, H3 lysine-79 specific [K11427; EC 2.1.1.360]
KDM6A (104983301): lysine-specific demethylase 6A [K11447; EC 1.14.11.68]
JMJD1C (105001230): jumonji domain-containing protein 1C [K11449; EC 1.14.11.-]
BMI1 (105003004): polycomb group RING finger protein 4 [K11459]
SIN3A (104990973): paired amphipathic helix protein Sin3a [K11644]
DDX5 (105000486): probable ATP-dependent RNA helicase DDX5 isoform X1 [K12823; EC 5.6.2.7]
FUS (104986685): RNA-binding protein FUS isoform X1 [K13098]
PRCC (104987350): proline-rich protein PRCC [K13105]
BAK1 (104994906): bcl-2 homologous antagonist/killer isoform X1 [K14021]
NFKBIZ (104990074): NF-kappa-B inhibitor zeta [K14242]
TAF15 (105004016): transcription initiation factor TFIID subunit 15 [K14651]
MEN1 (104987199): menin [K14970]
AFF1 (104984144): AF4/FMR2 family member 1 [K15184]
MLLT1 (104979913): YEATS domain-containing protein 1/3 [K15187]
MLLT3 (105000956): YEATS domain-containing protein 1/3 [K15187]
CCNT2 (104998477): cyclin T [K15188]
CCNT1 (105001457): cyclin T [K15188]
SLC45A3 (104998808): solute carrier family 45 member 3 [K15379]
ARNT2 (104990913): aryl hydrocarbon receptor nuclear translocator 2 [K15589]
ETV4 (104983009): ets translocation variant 4 [K15592]
ETV5 (104998617): ets translocation variant 5 [K15593]
LYL1 (104999900): protein lyl-1 [K15604]
KLF3 (104984015): krueppel-like factor 3 [K15605]
PBX3 (104991550): pre-B-cell leukemia transcription factor 3 [K15610]
LMO2 (104982459): rhombotin-2 [K15612]
MEIS1 (105005354): homeobox protein Meis1 [K15613]
SIX4 (104994174): homeobox protein SIX4 [K15615]
EYA1 (104993644): eyes absent homolog 1 isoform X1 [K15616; EC 3.1.3.48]
LDB1 (105002683): LIM domain-binding protein 1 isoform X1 [K15617]
BCL6 (104998641): B-cell lymphoma 6 protein [K15618]
SPINT1 (104994418): Kunitz-type protease inhibitor 1 [K15619]
BAIAP3 (104986159): BAI1-associated protein 3 [K15621]
MLF1 (104988510): myeloid leukemia factor 1 [K15622]
SS18 (104980303): protein SSXT [K15623]
SS18L1 (104989991): protein SSXT [K15623]
105003610: protein SSX [K15624]
NUPR1 (104986619): nuclear protein 1 [K15626]
ASPSCR1 (105000592): tether containing UBX domain for GLUT4 [K15627]
104984863: baculoviral IAP repeat-containing protein 2-like [K16060]
BIRC3 (104991056): baculoviral IAP repeat-containing protein 3 [K16060]
ID2 (104997340): DNA-binding protein inhibitor ID2 [K17693]
DUSP6 (104982621): dual specificity protein phosphatase 6 [K21946; EC 3.1.3.16, 3.1.3.48]
HOXA11 (104999808): homeobox protein Hox-A11 [K21951]
BCL11B (104997013): B-cell lymphoma/leukemia 11B [K22046]

This pathway is Transcriptional misregulation in cancer - Bison bison bison (American bison).
KEGG pathway bbis05202
Class: Human Diseases > Cancer: overview
